One subsystem of EMBL GEMs Staphylococcus hyicus ATCC 11249, a genome-scale metabolic model of Staphylococcus hyicus ATCC 11249: 3 reactions and 2 genes.
The model file names no subsystems; reactions are grouped by the subsystem or pathway that their identifiers have in BiGG, VMH, KEGG or MetaCyc, so a group may be only a fragment of its pathway.

1. Fatty acid  CoA ligase  hexadecanoate, EC 6.2.1.3
   ATP + CoA + Hexadecanoate (n-C16:0) -> AMP + Palmitoyl-CoA (n-C16:0CoA) + Diphosphate  (cytosol)
   Genes: fadD [WP_039643743_1] or SHYC_RS10525 [WP_039646991_1]

2. Fatty acid  CoA ligase  hexadecenoate
   ATP + CoA + Hexadecenoate (n-C16:1) -> AMP + Hexadecenoyl-CoA (n-C16:1CoA) + Diphosphate  (cytosol)
   Genes: SHYC_RS10525 [WP_039646991_1]

3. Fatty acid  CoA ligase  octadecenoate
   ATP + CoA + Octadecenoate (n-C18:1) -> AMP + Octadecenoyl-CoA (n-C18:1CoA) + Diphosphate  (cytosol)
   Genes: SHYC_RS10525 [WP_039646991_1]

Genes: fadD, SHYC_RS10525

Subsystem: Fatty acid activation